Chorismate biosynthesis in Thiomicrorhabdus sediminis

Class: Metabolic intermediate biosynthesis. Proteins placed by automatic annotation (unreviewed entries).

Sub-pathway: chorismate from D-erythrose 4-phosphate and phosphoenolpyruvate
Step 1 of 7: 3-deoxy-7-phosphoheptulonate synthase (EC 2.5.1.54). Genes: FE785_07045 (A0A4P9K6D4)
  D-erythrose 4-phosphate + phosphoenolpyruvate + H2O = 7-phospho-2-dehydro-3-deoxy-D-arabino-heptonate + phosphate [RHEA:14717]
Step 2 of 7: 3-dehydroquinate synthase (EC 4.2.3.4). Genes: aroB (FE785_10490, A0A4P9K9K4)
  7-phospho-2-dehydro-3-deoxy-D-arabino-heptonate = 3-dehydroquinate + phosphate [RHEA:21968]
Step 3 of 7: 3-dehydroquinate dehydratase (EC 4.2.1.10). Genes: aroQ (FE785_08910, A0A4P9K738)
  3-dehydroquinate = 3-dehydroshikimate + H2O [RHEA:21096]
Step 4 of 7: shikimate dehydrogenase (NADP(+)) (EC 1.1.1.25). Genes: aroE (FE785_00685, A0A4P9K4U7)
  shikimate + NADP(+) = 3-dehydroshikimate + NADPH + H(+) [RHEA:17737]
Step 5 of 7: shikimate kinase (EC 2.7.1.71). Genes: aroK (FE785_10495, A0A4P9K7T3)
  shikimate + ATP = 3-phosphoshikimate + ADP + H(+) [RHEA:13121]
Step 6 of 7: 3-phosphoshikimate 1-carboxyvinyltransferase (EC 2.5.1.19). Genes: aroA (FE785_05420, A0A4P9K5H3)
  3-phosphoshikimate + phosphoenolpyruvate = 5-O-(1-carboxyvinyl)-3-phosphoshikimate + phosphate [RHEA:21256]
Step 7 of 7: chorismate synthase (EC 4.2.3.5). Genes: aroC (FE785_07725, A0A4P9K6A0)
  5-O-(1-carboxyvinyl)-3-phosphoshikimate = chorismate + phosphate [RHEA:21020]
